Regulon: ORGLA04G0177200 targets (part 15 of 15)
Species: Oryza glaberrima
Database: PlantRegMap

Genes with the motif in their promoter, continued:
ORGLA11G0149500, ORGLA11G0149900, ORGLA11G0150300, ORGLA11G0150400, ORGLA11G0150700, ORGLA11G0150900, ORGLA11G0151000, ORGLA11G0151200, ORGLA11G0151500, ORGLA11G0151700, ORGLA11G0151800, ORGLA11G0152000, ORGLA11G0152300, ORGLA11G0152400, ORGLA11G0152600, ORGLA11G0152800, ORGLA11G0152900, ORGLA11G0153000, ORGLA11G0153100, ORGLA11G0153400, ORGLA11G0153600, ORGLA11G0153800, ORGLA11G0153900, ORGLA11G0154000, ORGLA11G0154100,
ORGLA11G0154600, ORGLA11G0155100, ORGLA11G0155300, ORGLA11G0155500, ORGLA11G0155800, ORGLA11G0155900, ORGLA11G0156300, ORGLA11G0156400, ORGLA11G0156500, ORGLA11G0156600, ORGLA11G0156700, ORGLA11G0156800, ORGLA11G0156900, ORGLA11G0157200, ORGLA11G0157300, ORGLA11G0157400, ORGLA11G0157500, ORGLA11G0157600, ORGLA11G0158400, ORGLA11G0158500, ORGLA11G0158600, ORGLA11G0158700, ORGLA11G0158800, ORGLA11G0158900, ORGLA11G0159000,
ORGLA11G0159200, ORGLA11G0159300, ORGLA11G0159400, ORGLA11G0159500, ORGLA11G0159700, ORGLA11G0160100, ORGLA11G0160200, ORGLA11G0160300, ORGLA11G0160400, ORGLA11G0160600, ORGLA11G0160900, ORGLA11G0161000, ORGLA11G0161300, ORGLA11G0161400, ORGLA11G0161700, ORGLA11G0161800, ORGLA11G0161900, ORGLA11G0162000, ORGLA11G0162100, ORGLA11G0162200, ORGLA11G0162300, ORGLA11G0162400, ORGLA11G0162600, ORGLA11G0162800, ORGLA11G0163500,
ORGLA11G0164500, ORGLA11G0164600, ORGLA11G0164700, ORGLA11G0164800, ORGLA11G0164900, ORGLA11G0165200, ORGLA11G0165300, ORGLA11G0165400, ORGLA11G0165600, ORGLA11G0165800, ORGLA11G0166200, ORGLA11G0166400, ORGLA11G0166700, ORGLA11G0166900, ORGLA11G0167200, ORGLA11G0167300, ORGLA11G0167400, ORGLA11G0167500, ORGLA11G0167700, ORGLA11G0167900, ORGLA11G0168500, ORGLA11G0168800, ORGLA11G0168900, ORGLA11G0169100, ORGLA11G0169300,
ORGLA11G0169500, ORGLA11G0170100, ORGLA11G0170200, ORGLA11G0170600, ORGLA11G0170700, ORGLA11G0170800, ORGLA11G0171000, ORGLA11G0171100, ORGLA11G0171300, ORGLA11G0171400, ORGLA11G0171700, ORGLA11G0171800, ORGLA11G0172100, ORGLA11G0172200, ORGLA11G0172300, ORGLA11G0172600, ORGLA11G0172800, ORGLA11G0172900, ORGLA11G0173000, ORGLA11G0173100, ORGLA11G0173300, ORGLA11G0173400, ORGLA11G0173600, ORGLA11G0173700, ORGLA11G0173800,
ORGLA11G0174000, ORGLA11G0174800, ORGLA11G0175300, ORGLA11G0175400, ORGLA11G0175500, ORGLA11G0175600, ORGLA11G0175700, ORGLA11G0176000, ORGLA11G0176100, ORGLA11G0176200, ORGLA11G0176600, ORGLA11G0176900, ORGLA11G0177000, ORGLA11G0177100, ORGLA11G0177300, ORGLA11G0177400, ORGLA11G0177500, ORGLA11G0177800, ORGLA11G0178000, ORGLA11G0178100, ORGLA11G0178400, ORGLA11G0178500, ORGLA11G0178800, ORGLA11G0179200, ORGLA11G0179700,
ORGLA11G0179800, ORGLA11G0179900, ORGLA11G0180100, ORGLA11G0180200, ORGLA11G0180300, ORGLA11G0181000, ORGLA11G0181100, ORGLA11G0181600, ORGLA11G0181700, ORGLA11G0181900, ORGLA11G0182200, ORGLA11G0182700, ORGLA11G0183200, ORGLA11G0183400, ORGLA11G0183500, ORGLA11G0183600, ORGLA11G0183700, ORGLA11G0183800, ORGLA11G0184900, ORGLA11G0185300, ORGLA11G0186800, ORGLA11G0187000, ORGLA11G0187500, ORGLA11G0187800, ORGLA11G0187900,
ORGLA11G0188200, ORGLA11G0188400, ORGLA11G0188500, ORGLA11G0188600, ORGLA11G0189200, ORGLA11G0189300, ORGLA11G0189500, ORGLA11G0189800, ORGLA11G0189900, ORGLA11G0190100, ORGLA11G0190200, ORGLA11G0190400, ORGLA11G0197200, ORGLA11G0197300, ORGLA11G0197700, ORGLA11G0198100, ORGLA11G0198500, ORGLA11G0198700, ORGLA11G0198800, ORGLA11G0199000, ORGLA11G0199100, ORGLA11G0199400, ORGLA11G0199800, ORGLA11G0199900, ORGLA11G0200100,
ORGLA11G0200500, ORGLA11G0200800, ORGLA11G0201000, ORGLA11G0201300, ORGLA11G0201400, ORGLA11G0201700, ORGLA11G0201800, ORGLA11G0202500, ORGLA11G0202700, ORGLA11G0202900, ORGLA11G0203000, ORGLA11G0203100, ORGLA11G0203400, ORGLA11G0203600, ORGLA11G0203700, ORGLA11G0203800, ORGLA11G0204700, ORGLA11G0205500, ORGLA11G0205600, ORGLA11G0207000, ORGLA11G0207600, ORGLA11G0208000, ORGLA11G0208200, ORGLA11G0208800, ORGLA11G0209200,
ORGLA11G0209500, ORGLA11G0209600, ORGLA11G0209700, ORGLA11G0209800, ORGLA11G0210400, ORGLA11G0210500, ORGLA11G0210800, ORGLA11G0211500, ORGLA11G0212000, ORGLA11G0212100, ORGLA11G0212200, ORGLA11G0212300, ORGLA11G0212400, ORGLA11G0212800, ORGLA11G0213200, ORGLA11G0213400, ORGLA11G0213500, ORGLA11G0213700, ORGLA11G0213900, ORGLA11G0214300, ORGLA11G0214400, ORGLA11G0214500, ORGLA11G0214700, ORGLA11G0214900, ORGLA11G0215100,
ORGLA11G0215400, ORGLA11G0215600, ORGLA11G0215900, ORGLA11G0216000, ORGLA11G0216900, ORGLA11G0217000, ORGLA11G0217100, ORGLA11G0217300, ORGLA11G0217600, ORGLA11G0218100, ORGLA11G0218300, ORGLA11G0218500, ORGLA11G0218700, ORGLA11G0218800, ORGLA11G0219000, ORGLA11G0219200, ORGLA11G0219400, ORGLA11G0219500, ORGLA11G0219600, ORGLA11G0219700, ORGLA11G0219800, ORGLA11G0219900, ORGLA11G0220000, ORGLA11G0220100, ORGLA11G0220300,
ORGLA11G0220900, ORGLA11G0221000, ORGLA11G0221200, ORGLA11G0221400, ORGLA11G0221500, ORGLA11G0221600, ORGLA11G0221700, ORGLA11G0221900, ORGLA11G0222100, ORGLA11G0222300, ORGLA11G0222400, ORGLA11G0222500, ORGLA11G0223100, ORGLA11G0223400, ORGLA11G0223500, ORGLA12G0000200, ORGLA12G0000300, ORGLA12G0000500, ORGLA12G0000600, ORGLA12G0000800, ORGLA12G0000900, ORGLA12G0001300, ORGLA12G0001400, ORGLA12G0001500, ORGLA12G0001700,
ORGLA12G0001800, ORGLA12G0001900, ORGLA12G0002000, ORGLA12G0002300, ORGLA12G0002500, ORGLA12G0002600, ORGLA12G0002700, ORGLA12G0002900, ORGLA12G0003100, ORGLA12G0003200, ORGLA12G0003500, ORGLA12G0003600, ORGLA12G0004100, ORGLA12G0004200, ORGLA12G0004300, ORGLA12G0004400, ORGLA12G0004800, ORGLA12G0005100, ORGLA12G0005200, ORGLA12G0005400, ORGLA12G0005600, ORGLA12G0005700, ORGLA12G0006100, ORGLA12G0006200, ORGLA12G0006300,
ORGLA12G0006400, ORGLA12G0006700, ORGLA12G0006800, ORGLA12G0006900, ORGLA12G0007000, ORGLA12G0007200, ORGLA12G0007400, ORGLA12G0007700, ORGLA12G0008100, ORGLA12G0008200, ORGLA12G0008300, ORGLA12G0008500, ORGLA12G0009200, ORGLA12G0009300, ORGLA12G0009400, ORGLA12G0009500, ORGLA12G0009600, ORGLA12G0010300, ORGLA12G0010400, ORGLA12G0010600, ORGLA12G0010800, ORGLA12G0011400, ORGLA12G0011500, ORGLA12G0011800, ORGLA12G0011900,
ORGLA12G0012000, ORGLA12G0012100, ORGLA12G0012200, ORGLA12G0012400, ORGLA12G0012500, ORGLA12G0012600, ORGLA12G0012700, ORGLA12G0012800, ORGLA12G0013000, ORGLA12G0013200, ORGLA12G0013600, ORGLA12G0014100, ORGLA12G0014200, ORGLA12G0014400, ORGLA12G0014600, ORGLA12G0014900, ORGLA12G0015100, ORGLA12G0015200, ORGLA12G0016200, ORGLA12G0016300, ORGLA12G0016400, ORGLA12G0016600, ORGLA12G0016700, ORGLA12G0016900, ORGLA12G0017500,
ORGLA12G0017600, ORGLA12G0017700, ORGLA12G0018000, ORGLA12G0018100, ORGLA12G0018300, ORGLA12G0018400, ORGLA12G0018500, ORGLA12G0018700, ORGLA12G0019000, ORGLA12G0019100, ORGLA12G0019500, ORGLA12G0020000, ORGLA12G0020400, ORGLA12G0020500, ORGLA12G0020600, ORGLA12G0020800, ORGLA12G0020900, ORGLA12G0021000, ORGLA12G0021200, ORGLA12G0021600, ORGLA12G0021700, ORGLA12G0021900, ORGLA12G0022300, ORGLA12G0022400, ORGLA12G0022500,
ORGLA12G0022700, ORGLA12G0022800, ORGLA12G0022900, ORGLA12G0023000, ORGLA12G0023100, ORGLA12G0023200, ORGLA12G0023600, ORGLA12G0023800, ORGLA12G0024500, ORGLA12G0024600, ORGLA12G0024700, ORGLA12G0024900, ORGLA12G0025100, ORGLA12G0025200, ORGLA12G0025300, ORGLA12G0025400, ORGLA12G0025500, ORGLA12G0025700, ORGLA12G0026000, ORGLA12G0026400, ORGLA12G0026500, ORGLA12G0026900, ORGLA12G0027000, ORGLA12G0027100, ORGLA12G0027300,
ORGLA12G0027400, ORGLA12G0027500, ORGLA12G0027700, ORGLA12G0028000, ORGLA12G0028100, ORGLA12G0028200, ORGLA12G0028300, ORGLA12G0028400, ORGLA12G0028500, ORGLA12G0028700, ORGLA12G0028800, ORGLA12G0028900, ORGLA12G0029200, ORGLA12G0029300, ORGLA12G0029400, ORGLA12G0029500, ORGLA12G0029700, ORGLA12G0030100, ORGLA12G0030200, ORGLA12G0030600, ORGLA12G0030800, ORGLA12G0031000, ORGLA12G0031200, ORGLA12G0031300, ORGLA12G0031400,
ORGLA12G0031500, ORGLA12G0031700, ORGLA12G0031800, ORGLA12G0032000, ORGLA12G0032300, ORGLA12G0032400, ORGLA12G0032800, ORGLA12G0032900, ORGLA12G0033000, ORGLA12G0033100, ORGLA12G0033200, ORGLA12G0033300, ORGLA12G0033500, ORGLA12G0033800, ORGLA12G0033900, ORGLA12G0034100, ORGLA12G0034200, ORGLA12G0034300, ORGLA12G0034400, ORGLA12G0034500, ORGLA12G0034600, ORGLA12G0034700, ORGLA12G0034800, ORGLA12G0035100, ORGLA12G0035200,
ORGLA12G0035400, ORGLA12G0035500, ORGLA12G0035600, ORGLA12G0035700, ORGLA12G0035800, ORGLA12G0036500, ORGLA12G0036600, ORGLA12G0036700, ORGLA12G0036800, ORGLA12G0037000, ORGLA12G0037100, ORGLA12G0037200, ORGLA12G0037500, ORGLA12G0037700, ORGLA12G0037900, ORGLA12G0038400, ORGLA12G0038500, ORGLA12G0038600, ORGLA12G0038800, ORGLA12G0038900, ORGLA12G0039000, ORGLA12G0039100, ORGLA12G0039200, ORGLA12G0039300, ORGLA12G0039500,
ORGLA12G0039600, ORGLA12G0039900, ORGLA12G0040100, ORGLA12G0040200, ORGLA12G0040400, ORGLA12G0040700, ORGLA12G0040800, ORGLA12G0040900, ORGLA12G0041100, ORGLA12G0041300, ORGLA12G0041400, ORGLA12G0041600, ORGLA12G0041700, ORGLA12G0041800, ORGLA12G0041900, ORGLA12G0042000, ORGLA12G0042100, ORGLA12G0042200, ORGLA12G0042600, ORGLA12G0042700, ORGLA12G0043000, ORGLA12G0043100, ORGLA12G0043200, ORGLA12G0043300, ORGLA12G0043700,
ORGLA12G0043800, ORGLA12G0044000, ORGLA12G0044100, ORGLA12G0044200, ORGLA12G0044300, ORGLA12G0044400, ORGLA12G0044500, ORGLA12G0044600, ORGLA12G0044900, ORGLA12G0045000, ORGLA12G0045100, ORGLA12G0045300, ORGLA12G0045500, ORGLA12G0045700, ORGLA12G0045800, ORGLA12G0045900, ORGLA12G0046000, ORGLA12G0046500, ORGLA12G0046600, ORGLA12G0046700, ORGLA12G0047000, ORGLA12G0047100, ORGLA12G0047500, ORGLA12G0047600, ORGLA12G0047700,
ORGLA12G0047800, ORGLA12G0048300, ORGLA12G0048500, ORGLA12G0048600, ORGLA12G0048700, ORGLA12G0048900, ORGLA12G0049100, ORGLA12G0049200, ORGLA12G0049300, ORGLA12G0049700, ORGLA12G0049800, ORGLA12G0049900, ORGLA12G0050200, ORGLA12G0050500, ORGLA12G0050800, ORGLA12G0051100, ORGLA12G0051400, ORGLA12G0051500, ORGLA12G0051600, ORGLA12G0051900, ORGLA12G0052100, ORGLA12G0052500, ORGLA12G0052700, ORGLA12G0052900, ORGLA12G0053100,
ORGLA12G0053300, ORGLA12G0053400, ORGLA12G0053500, ORGLA12G0054000, ORGLA12G0054100, ORGLA12G0054300, ORGLA12G0054800, ORGLA12G0054900, ORGLA12G0055000, ORGLA12G0055100, ORGLA12G0056000, ORGLA12G0056200, ORGLA12G0056800, ORGLA12G0056900, ORGLA12G0057100, ORGLA12G0057400, ORGLA12G0057600, ORGLA12G0058000, ORGLA12G0058200, ORGLA12G0058500, ORGLA12G0058800, ORGLA12G0059000, ORGLA12G0059300, ORGLA12G0059400, ORGLA12G0059500,
ORGLA12G0059600, ORGLA12G0059700, ORGLA12G0060200, ORGLA12G0060300, ORGLA12G0060400, ORGLA12G0060600, ORGLA12G0060700, ORGLA12G0061000, ORGLA12G0061400, ORGLA12G0061700, ORGLA12G0061800, ORGLA12G0062100, ORGLA12G0062200, ORGLA12G0062500, ORGLA12G0062800, ORGLA12G0062900, ORGLA12G0063100, ORGLA12G0063200, ORGLA12G0063300, ORGLA12G0064400, ORGLA12G0064800, ORGLA12G0064900, ORGLA12G0065000, ORGLA12G0065100, ORGLA12G0065600,
ORGLA12G0066000, ORGLA12G0066200, ORGLA12G0066600, ORGLA12G0066800, ORGLA12G0066900, ORGLA12G0067400, ORGLA12G0067500, ORGLA12G0067600, ORGLA12G0067700, ORGLA12G0067900, ORGLA12G0068100, ORGLA12G0068300, ORGLA12G0068400, ORGLA12G0068700, ORGLA12G0069000, ORGLA12G0069100, ORGLA12G0069200, ORGLA12G0069300, ORGLA12G0069500, ORGLA12G0071400, ORGLA12G0071600, ORGLA12G0071700, ORGLA12G0071900, ORGLA12G0072000, ORGLA12G0072100,
ORGLA12G0072200, ORGLA12G0072500, ORGLA12G0072700, ORGLA12G0072800, ORGLA12G0073300, ORGLA12G0073900, ORGLA12G0074400, ORGLA12G0074500, ORGLA12G0075000, ORGLA12G0075100, ORGLA12G0075300, ORGLA12G0075400, ORGLA12G0075700, ORGLA12G0075800, ORGLA12G0075900, ORGLA12G0076000, ORGLA12G0076600, ORGLA12G0077200, ORGLA12G0077500, ORGLA12G0077600, ORGLA12G0077700, ORGLA12G0077800, ORGLA12G0077900, ORGLA12G0078200, ORGLA12G0078400,
ORGLA12G0078600, ORGLA12G0079100, ORGLA12G0079300, ORGLA12G0079800, ORGLA12G0080100, ORGLA12G0080400, ORGLA12G0080500, ORGLA12G0080700, ORGLA12G0080900, ORGLA12G0081300, ORGLA12G0081500, ORGLA12G0081600, ORGLA12G0081800, ORGLA12G0082500, ORGLA12G0082700, ORGLA12G0082900, ORGLA12G0083200, ORGLA12G0083300, ORGLA12G0083400, ORGLA12G0083600, ORGLA12G0083700, ORGLA12G0083900, ORGLA12G0084000, ORGLA12G0084100, ORGLA12G0084500,
ORGLA12G0084600, ORGLA12G0084900, ORGLA12G0085000, ORGLA12G0085600, ORGLA12G0085800, ORGLA12G0086500, ORGLA12G0086800, ORGLA12G0086900, ORGLA12G0087100, ORGLA12G0087400, ORGLA12G0087600, ORGLA12G0087800, ORGLA12G0088000, ORGLA12G0088300, ORGLA12G0088400, ORGLA12G0088700, ORGLA12G0088800, ORGLA12G0089000, ORGLA12G0089400, ORGLA12G0089500, ORGLA12G0089600, ORGLA12G0089700, ORGLA12G0089800, ORGLA12G0090000, ORGLA12G0090100,
ORGLA12G0090400, ORGLA12G0090500, ORGLA12G0091000, ORGLA12G0091100, ORGLA12G0091200, ORGLA12G0091500, ORGLA12G0091700, ORGLA12G0091800, ORGLA12G0092200, ORGLA12G0092400, ORGLA12G0092600, ORGLA12G0093000, ORGLA12G0093200, ORGLA12G0093300, ORGLA12G0093500, ORGLA12G0093800, ORGLA12G0093900, ORGLA12G0094100, ORGLA12G0094400, ORGLA12G0094500, ORGLA12G0094600, ORGLA12G0094800, ORGLA12G0095400, ORGLA12G0095900, ORGLA12G0096300,
ORGLA12G0096400, ORGLA12G0096700, ORGLA12G0096800, ORGLA12G0096900, ORGLA12G0097100, ORGLA12G0097300, ORGLA12G0097900, ORGLA12G0098100, ORGLA12G0098300, ORGLA12G0098600, ORGLA12G0098800, ORGLA12G0098900, ORGLA12G0099500, ORGLA12G0099600, ORGLA12G0099700, ORGLA12G0100500, ORGLA12G0100800, ORGLA12G0101200, ORGLA12G0101600, ORGLA12G0101800, ORGLA12G0102000, ORGLA12G0102900, ORGLA12G0103100, ORGLA12G0103400, ORGLA12G0103700,
ORGLA12G0103800, ORGLA12G0104100, ORGLA12G0104200, ORGLA12G0104300, ORGLA12G0105700, ORGLA12G0106200, ORGLA12G0106300, ORGLA12G0106800, ORGLA12G0106900, ORGLA12G0107000, ORGLA12G0107100, ORGLA12G0107200, ORGLA12G0107900, ORGLA12G0108100, ORGLA12G0108300, ORGLA12G0108400, ORGLA12G0108500, ORGLA12G0108800, ORGLA12G0108900, ORGLA12G0109100, ORGLA12G0109400, ORGLA12G0110100, ORGLA12G0110600, ORGLA12G0111200, ORGLA12G0112000,
ORGLA12G0112200, ORGLA12G0112400, ORGLA12G0112500, ORGLA12G0112600, ORGLA12G0113000, ORGLA12G0113600, ORGLA12G0113700, ORGLA12G0113800, ORGLA12G0114000, ORGLA12G0114100, ORGLA12G0114300, ORGLA12G0114400, ORGLA12G0114800, ORGLA12G0114900, ORGLA12G0115100, ORGLA12G0115400, ORGLA12G0115500, ORGLA12G0115700, ORGLA12G0115800, ORGLA12G0115900, ORGLA12G0116300, ORGLA12G0116700, ORGLA12G0116800, ORGLA12G0116900, ORGLA12G0117000,
ORGLA12G0117100, ORGLA12G0117300, ORGLA12G0117400, ORGLA12G0117900, ORGLA12G0118000, ORGLA12G0118200, ORGLA12G0118400, ORGLA12G0118600, ORGLA12G0118700, ORGLA12G0119000, ORGLA12G0119100, ORGLA12G0120100, ORGLA12G0120200, ORGLA12G0120300, ORGLA12G0120400, ORGLA12G0120500, ORGLA12G0120600, ORGLA12G0120700, ORGLA12G0120900, ORGLA12G0121000, ORGLA12G0121100, ORGLA12G0121800, ORGLA12G0122000, ORGLA12G0122600, ORGLA12G0122700,
ORGLA12G0123100, ORGLA12G0123200, ORGLA12G0123300, ORGLA12G0123400, ORGLA12G0123500, ORGLA12G0123900, ORGLA12G0124100, ORGLA12G0124300, ORGLA12G0124400, ORGLA12G0124500, ORGLA12G0125500, ORGLA12G0125600, ORGLA12G0125700, ORGLA12G0125800, ORGLA12G0125900, ORGLA12G0126000, ORGLA12G0126100, ORGLA12G0126300, ORGLA12G0126400, ORGLA12G0126800, ORGLA12G0126900, ORGLA12G0127000, ORGLA12G0127100, ORGLA12G0127200, ORGLA12G0127300,
ORGLA12G0127600, ORGLA12G0127700, ORGLA12G0127800, ORGLA12G0128000, ORGLA12G0128100, ORGLA12G0128500, ORGLA12G0129000, ORGLA12G0129500, ORGLA12G0129600, ORGLA12G0129700, ORGLA12G0129800, ORGLA12G0129900, ORGLA12G0130000, ORGLA12G0130100, ORGLA12G0130300, ORGLA12G0130500, ORGLA12G0130700, ORGLA12G0130800, ORGLA12G0130900, ORGLA12G0131100, ORGLA12G0131200, ORGLA12G0131300, ORGLA12G0131700, ORGLA12G0132300, ORGLA12G0132400,
ORGLA12G0132500, ORGLA12G0132600, ORGLA12G0132700, ORGLA12G0132900, ORGLA12G0133000, ORGLA12G0133100, ORGLA12G0133200, ORGLA12G0133400, ORGLA12G0133600, ORGLA12G0133700, ORGLA12G0133800, ORGLA12G0133900, ORGLA12G0134100, ORGLA12G0134300, ORGLA12G0134500, ORGLA12G0135100, ORGLA12G0135200, ORGLA12G0135300, ORGLA12G0135500, ORGLA12G0135600, ORGLA12G0135700, ORGLA12G0135800, ORGLA12G0135900, ORGLA12G0136000, ORGLA12G0136200,
ORGLA12G0136300, ORGLA12G0136400, ORGLA12G0136500, ORGLA12G0136600, ORGLA12G0136700, ORGLA12G0137500, ORGLA12G0137700, ORGLA12G0138000, ORGLA12G0138200, ORGLA12G0138300, ORGLA12G0138400, ORGLA12G0138600, ORGLA12G0139100, ORGLA12G0139400, ORGLA12G0139500, ORGLA12G0139600, ORGLA12G0139700, ORGLA12G0139800, ORGLA12G0139900, ORGLA12G0140100, ORGLA12G0140300, ORGLA12G0140400, ORGLA12G0140600, ORGLA12G0140800, ORGLA12G0141000,
ORGLA12G0141200, ORGLA12G0141300, ORGLA12G0141500, ORGLA12G0141700, ORGLA12G0141800, ORGLA12G0141900, ORGLA12G0142000, ORGLA12G0142100, ORGLA12G0142200, ORGLA12G0142400, ORGLA12G0142500, ORGLA12G0142600, ORGLA12G0142700, ORGLA12G0142800, ORGLA12G0143100, ORGLA12G0143200, ORGLA12G0143300, ORGLA12G0143400, ORGLA12G0144000, ORGLA12G0144100, ORGLA12G0144200, ORGLA12G0144300, ORGLA12G0144500, ORGLA12G0144600, ORGLA12G0144700,
ORGLA12G0145200, ORGLA12G0145400, ORGLA12G0145500, ORGLA12G0145700, ORGLA12G0145800, ORGLA12G0145900, ORGLA12G0146000, ORGLA12G0146400, ORGLA12G0146500, ORGLA12G0146600, ORGLA12G0146700, ORGLA12G0146800, ORGLA12G0146900, ORGLA12G0147100, ORGLA12G0147400, ORGLA12G0147700, ORGLA12G0147800, ORGLA12G0147900, ORGLA12G0148000, ORGLA12G0148100, ORGLA12G0148200, ORGLA12G0148300, ORGLA12G0148500, ORGLA12G0148600, ORGLA12G0148800,
ORGLA12G0148900, ORGLA12G0149100, ORGLA12G0149200, ORGLA12G0149300, ORGLA12G0149600, ORGLA12G0149700, ORGLA12G0149800, ORGLA12G0150000, ORGLA12G0150500, ORGLA12G0150700, ORGLA12G0150800, ORGLA12G0150900, ORGLA12G0151100, ORGLA12G0151200, ORGLA12G0151700, ORGLA12G0151900, ORGLA12G0152000, ORGLA12G0152300, ORGLA12G0152400, ORGLA12G0152600, ORGLA12G0152700, ORGLA12G0152800, ORGLA12G0153000, ORGLA12G0153200, ORGLA12G0153300,
ORGLA12G0153600, ORGLA12G0153800, ORGLA12G0154000, ORGLA12G0154300, ORGLA12G0154500, ORGLA12G0154700, ORGLA12G0154800, ORGLA12G0155000, ORGLA12G0155100, ORGLA12G0155200, ORGLA12G0155300, ORGLA12G0155400, ORGLA12G0155500, ORGLA12G0155700, ORGLA12G0155900, ORGLA12G0156300, ORGLA12G0156400, ORGLA12G0156500, ORGLA12G0156800, ORGLA12G0156900, ORGLA12G0157000, ORGLA12G0157100, ORGLA12G0157300, ORGLA12G0157400, ORGLA12G0157500,
ORGLA12G0157900, ORGLA12G0158000, ORGLA12G0158600, ORGLA12G0158700, ORGLA12G0158800, ORGLA12G0158900, ORGLA12G0159100, ORGLA12G0159200, ORGLA12G0159400, ORGLA12G0159500, ORGLA12G0159700, ORGLA12G0159800, ORGLA12G0160000, ORGLA12G0160100, ORGLA12G0160200, ORGLA12G0160800, ORGLA12G0160900, ORGLA12G0161000, ORGLA12G0161100, ORGLA12G0161300, ORGLA12G0161400, ORGLA12G0161500, ORGLA12G0161600, ORGLA12G0161700, ORGLA12G0161900,
ORGLA12G0162100, ORGLA12G0162200, ORGLA12G0162300, ORGLA12G0162600, ORGLA12G0162800, ORGLA12G0162900, ORGLA12G0163000, ORGLA12G0163100, ORGLA12G0163200, ORGLA12G0163800, ORGLA12G0163900, ORGLA12G0164200, ORGLA12G0164300, ORGLA12G0164400, ORGLA12G0164500, ORGLA12G0164600, ORGLA12G0164700, ORGLA12G0164800, ORGLA12G0165000, ORGLA12G0165100, ORGLA12G0165200, ORGLA12G0165400, ORGLA12G0165500, ORGLA12G0165600, ORGLA12G0165700,
ORGLA12G0165800, ORGLA12G0166300, ORGLA12G0166400, ORGLA12G0166500, ORGLA12G0166700, ORGLA12G0166800, ORGLA12G0167300, ORGLA12G0167400, ORGLA12G0167500, ORGLA12G0167600, ORGLA12G0167700, ORGLA12G0167800, ORGLA12G0167900, ORGLA12G0168300, ORGLA12G0168600, ORGLA12G0168800, ORGLA12G0168900, ORGLA12G0169100, ORGLA12G0169500, ORGLA12G0169700, ORGLA12G0169800, ORGLA12G0170100, ORGLA12G0170200, ORGLA12G0170300, ORGLA12G0170400,
ORGLA12G0170500, ORGLA12G0170700, ORGLA12G0170800, ORGLA12G0171000, ORGLA12G0171100, ORGLA12G0171400, ORGLA12G0171900, ORGLA12G0172000, ORGLA12G0172100, ORGLA12G0172300, ORGLA12G0172500, ORGLA12G0172600, ORGLA12G0172900, ORGLA12G0173100, ORGLA12G0173200, ORGLA12G0173300, ORGLA12G0173500, ORGLA12G0173700, ORGLA12G0173800, ORGLA12G0174000, ORGLA12G0174200, ORGLA12G0174300, ORGLA12G0174800, ORGLA12G0175000, ORGLA12G0175100,
ORGLA12G0175300, ORGLA12G0175400, ORGLA12G0176100, ORGLA12G0176300, ORGLA12G0176800, ORGLA12G0177100, ORGLA12G0177200, ORGLA12G0177300, ORGLA12G0177900, ORGLA12G0178100, ORGLA12G0178300, ORGLA12G0178400, ORGLA12G0179700, ORGLA12G0179800, ORGLA12G0179900, ORGLA12G0180200, ORGLA12G0180300, ORGLA12G0180400, ORGLA12G0180600, ORGLA12G0180700, ORGLA12G0181000, ORGLA12G0181300, ORGLA12G0181500, ORGLA12G0181700, ORGLA12G0181900,
ORGLA12G0182000, ORGLA12G0182200, ORGLA12G0182800, ORGLA12G0182900, ORGLA12G0183100, ORGLA12G0183200, ORGLA12G0183800, ORGLA12G0183900, ORGLA12G0184000, ORGLA12G0184200, ORGLA12G0184800, ORGLA12G0184900, ORGLA12G0185100, ORGLA12G0185200, ORGLA12G0185400, ORGLA12G0185700, ORGLA12G0185800, ORGLA12G0186000, ORGLA12G0186100, ORGLA12G0186800, ORGLA12G0188000, ORGLA12G0188700, ORGLA12G0189600, ORGLA12G0189800, ORGLA12G0190300,
ORGLA12G0190900, ORGLA12G0191500, ORGLA12G0191800, ORGLA12G0191900, ORGLA12G0192100, ORGLA12G0192200, ORGLA12G0192700, ORGLA12G0193900, ORGLA12G0194100, ORGLA12G0195800, ORGLA12G0195900, ORGLA12G0196300, ORGLA12G0196400, ORGLA12G0196500, ORGLA12G0196700, ORGLA12G0196900, ORGLA12G0197100, ORGLA12G0197200, ORGLA12G0197300, ORGLA12G0197400, ORGLA12G0197500, ORGLA12G0197600, ORGLA12G0197800, ORGLA12G0198100, ORGLA12G0198200,
ORGLA12G0198300, ORGLA12G0198400, ORGLA12G0198500, ORGLA12G0198600, ORGLA12G0198800, ORGLA12G0199000, ORGLA12G0199300, ORGLA12G0199500, ORGLA12G0199700, ORGLA12G0199900, ORGLA12G0200100, ORGLA12G0200200, ORGLA12G0200300, ORGLA12G0200400, ORGLA12G0200500, ORGLA12G0200900, ORGLA12G0201000, ORGLA12G0201200, ORGLA12G0201300, ORGLA12G0201400, ORGLA12G0201500, ORGLA12G0201700, ORGLA12G0201800, ORGLA12G0202000, ORGLA12G0202100,
ORGLA12G0202200, ORGLA12G0202600, ORGLA12G0203000, ORGLA12G0203300, ORGLA12G0203400, ORGLA12G0203600, ORGLA12G0203700, ORGLA12G0204000, ORGLA12G0204300, ORGLA12G0204600, ORGLA12G0204800, ORGLA12G0204900, ORGLA12G0205000, ORGLA12G0205100, ORGLA12G0205200, ORGLA12G0205300, ORGLA12G0205500, ORGLA12G0205600, ORGLA12G0205900, ORGLA12G0206000, ORGLA12G0206400, ORGLA12G0206600, ORGLA12G0207000, ORGLA12G0207400, ORGLA12G0207500,
ORGLA12G0207600, ORGLA12G0207700, PFK, PFP-ALPHA, PSD2, PURA, RBCS, rpl22, TOP6A
